Lipid metabolism > glycerolipid biosynthesis > diacylglycerol
Oryza sativa Kitaake, MapMan bin assignment (PLAZA 5.0)

Identifier: 5.2.2
Parent bin: Lipid metabolism > glycerolipid biosynthesis
Child terms with annotated genes: Lipid metabolism > glycerolipid biosynthesis > diacylglycerol > phosphatidate phosphatase (LPP-alpha) (7); Lipid metabolism > glycerolipid biosynthesis > diacylglycerol > phosphatidate phosphatase (LPP-beta) (1); Lipid metabolism > glycerolipid biosynthesis > diacylglycerol > phosphatidate phosphatase (LPP-gamma) (1); Lipid metabolism > glycerolipid biosynthesis > diacylglycerol > phosphatidate phosphatase (LPP-epsilon) (1)

Lipid metabolism > glycerolipid biosynthesis > diacylglycerol > phosphatidate phosphatase (LPP-alpha) (7):
- OsKitaake01g027200
- OsKitaake08g128600
- OsKitaake08g128700
- OsKitaake01g271400
- OsKitaake05g251800
- OsKitaake09g045700
- OsKitaake01g287900

Lipid metabolism > glycerolipid biosynthesis > diacylglycerol > phosphatidate phosphatase (LPP-beta) (1):
OsKitaake02g276700

Lipid metabolism > glycerolipid biosynthesis > diacylglycerol > phosphatidate phosphatase (LPP-gamma) (1):
OsKitaake03g138500

Lipid metabolism > glycerolipid biosynthesis > diacylglycerol > phosphatidate phosphatase (LPP-epsilon) (1):
OsKitaake02g302000
